Organism: Shewanella baltica OS155. Proteins placed by automatic annotation (unreviewed entries).

Sub-pathway: menaquinol from 1,4-dihydroxy-2-naphthoate
Step 1 of 2: 1,4-dihydroxy-2-naphthoate polyprenyltransferase (EC 2.5.1.74). Genes: menA (Sbal_2820, A3D6E2)
  an all-trans-polyprenyl diphosphate + 1,4-dihydroxy-2-naphthoate + H(+) = a 2-demethylmenaquinol + CO2 + diphosphate [RHEA:26478]

Not placed at a step:
Member: o-succinylbenzoate synthase (EC 4.2.1.113). Genes: menC (Sbal_0176, A3CYZ7)
  (1R,6R)-6-hydroxy-2-succinyl-cyclohexa-2,4-diene-1-carboxylate = 2-succinylbenzoate + H2O [RHEA:10196]
Member: isochorismate synthase (EC 5.4.4.2). Genes: menF (Sbal_0088, A3CYR0)
  chorismate = isochorismate [RHEA:18985]
Member: 2-succinyl-6-hydroxy-2,4-cyclohexadiene-1-carboxylate synthase (EC 4.2.99.20). Genes: menH (Sbal_0177, A3CYZ8)
  5-enolpyruvoyl-6-hydroxy-2-succinyl-cyclohex-3-ene-1-carboxylate = (1R,6R)-6-hydroxy-2-succinyl-cyclohexa-2,4-diene-1-carboxylate + pyruvate [RHEA:25597]
Member: 1,4-dihydroxy-2-naphthoyl-CoA synthase (EC 4.1.3.36). Genes: menB (Sbal_4340, A3DAN8)
  2-succinylbenzoyl-CoA + H(+) = 1,4-dihydroxy-2-naphthoyl-CoA + H2O [RHEA:26562]

Pathway: menaquinone biosynthesis (quinol/quinone metabolism) in Shewanella baltica OS155.
